Pathway: Glutathione metabolism - Candidatus Mycosynbacter amalyticus
KEGG pathway mama00480
Organism: Candidatus Mycosynbacter amalyticus (Prokaryotes > Bacteria > Bacteria incertae sedis > Mycosynbacter)
Derived from the reference map by orthology, which does not show that the pathway is active here.
Only part of this genome's gene assignments is listed here.
Class: Metabolism > Metabolism of other amino acids

[Reactions]
* Cys-Gly => Glycine + L-Cysteine. Cys-Gly + H2O <=> L-Cysteine + Glycine (R00899, EC 3.4.11.2). Catalysed by aminopeptidase N: GII36_03550.
* R-S-Cysteinylglycine => S-Substituted L-cysteine + Glycine. R-S-Cysteinylglycine + H2O <=> S-Substituted L-cysteine + Glycine (R04951, EC 3.4.11.2). Catalysed by aminopeptidase N: GII36_03550.
